One subsystem of Path2Models BMID000000141562, a genome-scale metabolic model of Burkholderia sp. (strain CCGE1003): 5 reactions and 13 genes.
The model assigns no subsystems; reactions are grouped by the KEGG pathway of their KEGG reaction, so a group may be only a fragment of its pathway. Arrows are two-way because the pipeline did not curate directions.

reaction | equation | compartment | EC | gene rule | PMID
3-methylcrotonyl-CoA:acetyl-CoA C-acyltransferase | CoA + 5-methyl-3-oxo-4-hexenoyl-CoA ⇌ acetyl-CoA(4-) + 3-methylbut-2-enoyl-CoA | intracellular | 2.3.1.16 | BC1003_0388 | -
7-methyl-3-oxo-6-octenoyl-CoA:acetyl-CoA C-acyltransferase | CoA + 7-methyl-3-oxooct-6-enoyl-CoA OK ⇌ acetyl-CoA(4-) + 5-methylhex-4-enoyl-CoA | intracellular | 2.3.1.-, 2.3.1.16 | BC1003_0388 | -
R08092 | FADH2 + (2E)-5-methylhexa-2,4-dienoyl-CoA ⇌ 5-methylhex-4-enoyl-CoA + FAD | intracellular | 1.3.99.- | BC1003_0200 or BC1003_0386 or BC1003_1054 or BC1003_2300 or BC1003_2301 or BC1003_5573 | -
3-hydroxy-5-methylhex-4-enoyl-CoA hydro-lyase | H2O + (2E)-5-methylhexa-2,4-dienoyl-CoA ⇌ 3-hydroxy-5-methylhex-4-enoyl-CoA | intracellular | 4.2.1.-, 4.2.1.17 | BC1003_0223 or BC1003_3071 or BC1003_6059 | -
3-hydroxy-3-(4-methylpent-3-en-1-yl)glutaryl-CoA acetate-lyase (7-methyl-3-oxooct-6-enoyl-CoA-forming) | 4 H(+) + acetate + 7-methyl-3-oxooct-6-enoyl-CoA OK ⇌ 4 H(+) + 3-hydroxy-3-(4-methylpent-3-en-1-yl)glutaryl-CoA(5-) | intracellular | 4.1.3.26, 4.1.3.4 | BC1003_0190 or BC1003_0537 or BC1003_4698 | -

Subsystem: Geraniol degradation